Organism: Oryza brachyantha
Source: MapMan bin assignment (PLAZA 5.0)

Component (1):
LOC102722667

Component (1):
LOC102700148

Component HOS15 (1):
- LOC102715594 (WD40 repeat-containing protein HOS15)

MapMan bin: Chromatin organisation > post-translational histone modification > histone deacetylation > HD1 histone deacetylase family > class-I histone deacetylase activities > HDA9-PWR deacetylation complex
Identifier: 12.3.2.1.1.1
Parent bin: Chromatin organisation > post-translational histone modification > histone deacetylation > HD1 histone deacetylase family > class-I histone deacetylase activities
Child terms with annotated genes: Chromatin organisation > post-translational histone modification > histone deacetylation > HD1 histone deacetylase family > class-I histone deacetylase activities > HDA9-PWR deacetylation complex > deacetylase component HDA9 (1); Chromatin organisation > post-translational histone modification > histone deacetylation > HD1 histone deacetylase family > class-I histone deacetylase activities > HDA9-PWR deacetylation complex > component PWR (1); Chromatin organisation > post-translational histone modification > histone deacetylation > HD1 histone deacetylase family > class-I histone deacetylase activities > HDA9-PWR deacetylation complex > component HOS15 (1)
